Organism: Arcanobacterium phocae. Proteins placed by automatic annotation (unreviewed entries).

Sub-pathway: AMP from IMP
Step 1 of 2: adenylosuccinate synthase (EC 6.3.4.4). Genes: purA (SAMN04489737_1035, A0A1H2LGC9)
  IMP + L-aspartate + GTP = N(6)-(1,2-dicarboxyethyl)-AMP + GDP + phosphate + 2 H(+) [RHEA:15753]
Step 2 of 2: adenylosuccinate lyase (EC 4.3.2.2). Genes: SAMN04489737_1036 (A0A1H2LGP5)
  (2S)-2-[5-amino-1-(5-phospho-beta-D-ribosyl)imidazole-4-carboxamido]succinate = 5-amino-1-(5-phospho-beta-D-ribosyl)imidazole-4-carboxamide + fumarate [RHEA:23920]
  N(6)-(1,2-dicarboxyethyl)-AMP = fumarate + AMP [RHEA:16853]

Pathway: AMP biosynthesis via de novo pathway (purine metabolism) in Arcanobacterium phocae.
